Organism: Xaviernesmea oryzae. Proteins placed by automatic annotation (unreviewed entries).

Sub-pathway: menaquinol from 1,4-dihydroxy-2-naphthoate
Step 2 of 2: demethylmenaquinone methyltransferase (EC 2.1.1.163); 2-methoxy-6-polyprenyl-1,4-benzoquinol methylase (EC 2.1.1.201). Genes: ubiE (BJF93_18760, A0A1Q9B2K7)
  a 2-demethylmenaquinol + S-adenosyl-L-methionine = a menaquinol + S-adenosyl-L-homocysteine + H(+) [RHEA:42640]
  a 2-methoxy-6-(all-trans-polyprenyl)benzene-1,4-diol + S-adenosyl-L-methionine = a 5-methoxy-2-methyl-3-(all-trans-polyprenyl)benzene-1,4-diol + S-adenosyl-L-homocysteine + H(+) [RHEA:28286]

Pathway: menaquinone biosynthesis (quinol/quinone metabolism) in Xaviernesmea oryzae.
